Pyridoxal 5'-phosphate salvage in Melampsora larici-populina 98AG31

Class: Cofactor metabolism. Proteins placed by automatic annotation (unreviewed entries).

Other members. Genes: MELLADRAFT_49104 (F4RSJ6)
